Organism: Staphylococcus aureus subsp. aureus USA300. Proteins placed by automatic annotation (unreviewed entries).

Sub-pathway: D-alanine from L-alanine
Step 1 of 1: alanine racemase (EC 5.1.1.1). Genes: alr2 (SAUSA300_1292, A0A0H2XI95)
  L-alanine = D-alanine [RHEA:20249]

Pathway: D-alanine biosynthesis (amino-acid biosynthesis) in Staphylococcus aureus subsp. aureus USA300.
